Pentose and glucuronate interconversion in Weissella cibaria

Class: Carbohydrate metabolism. Proteins placed by automatic annotation (unreviewed entries).

Member: glucuronate isomerase (EC 5.3.1.12). Genes: uxaC (QX99_02312, A0A0D1LXC5)
  D-glucuronate = D-fructuronate [RHEA:13049]
  aldehydo-D-galacturonate = keto-D-tagaturonate [RHEA:27702]
Member: mannonate dehydratase (EC 4.2.1.8). Genes: uxuA (QX99_02311, A0A0D1LSH3)
  D-mannonate = 2-dehydro-3-deoxy-D-gluconate + H2O [RHEA:20097]
